One subsystem of AGORA2 Rothia dentocariosa M567, a genome-scale metabolic model of Rothia dentocariosa M567, version 2.01: 12 reactions and 21 genes.

1. Amide hydrolase
   Amide + Water <-> R total + Ammonium  (cytosol)
   Genes: WP_050749249.1 or HMPREF0734_RS07220

2. cyclic 2,3-diphosphoglycerate synthase
   2,3-bisphosphonato-D-glycerate(5-) + ATP + proton <-> ADP + Cyclic 2,3-bisphospho-D-glycerate + hydrogenphosphate  (cytosol)
   Genes: HMPREF0734_RS10905 or WP_037232128.1

3. D-Glyceraldehyde 3-phosphate phosphatase
   L-arginine + Glyceraldehyde 3-phosphate <-> proton + L-N2-(2-Carboxyethyl)arginine + hydrogenphosphate  (cytosol)
   Genes: WP_004004898.1 or HMPREF0734_RS02580

4. Carboxylic Acid Dissociation, EC 4.2.1.1
   Carbon dioxide + Water <-> proton + Bicarbonate  (cytosol)
   Genes: (HMPREF0734_RS09700 or HMPREF0734_RS08310) or (WP_004006089.1 or WP_004005813.1)

5. Peptidylproline Cis-Trans-Isomerase, EC 5.2.1.8
   Peptidylproline-(Omega=0) <-> Peptidylproline-(Omega=180)  (cytosol)
   Genes: WP_037230912.1

6. alcohol:NAD+ oxidoreductase
   2-Hydroxymethylnaphthalene + Nicotinamide adenine dinucleotide <-> 2-Naphthaldehyde + proton + Nicotinamide adenine dinucleotide - reduced  (cytosol)
   Genes: HMPREF0734_RS09840 or WP_004005991.1 or WP_037231474.1 or WP_004006357.1

7. alcohol:NAD+ oxidoreductase
   1-Hydroxymethylnaphthalene + Nicotinamide adenine dinucleotide <-> 1-Naphthaldehyde + proton + Nicotinamide adenine dinucleotide - reduced  (cytosol)
   Genes: WP_037231474.1 or WP_004006357.1 or HMPREF0734_RS09840 or WP_004005991.1

8. primary_alcohol:NAD+ oxidoreductase
   Primary alcohol + Nicotinamide adenine dinucleotide <-> Aldehyde + proton + Nicotinamide adenine dinucleotide - reduced  (cytosol)
   Genes: WP_004005991.1 or HMPREF0734_RS09840 or WP_004006357.1 or WP_037231474.1

9. [Acetyl-CoA carboxylase] phosphate phosphohydrolase
   [Acetyl-CoA carboxylase] phosphate + Water <-> [Acetyl-CoA carboxylase] + proton + hydrogenphosphate  (cytosol)
   Genes: WP_037231811.1

10. Peroxidase (Multiple Substrates), EC 1.11.1.21, 1.11.1.6, 1.11.1.7
   Hydrogen peroxide + methanol -> formaldehyde + 2 Water  (cytosol)
   Genes: (WP_048753692.1 or HMPREF0734_RS04810) or (WP_050749264.1 or WP_004006294.1)

11. Secondary_alcohol:NAD+ oxidoreductase
   Secondary alcohol + Nicotinamide adenine dinucleotide <-> proton + Ketone + Nicotinamide adenine dinucleotide - reduced  (cytosol)
   Genes: WP_037231474.1 or WP_004006357.1 or HMPREF0734_RS09840 or WP_004005991.1

12. S-Adenosyl-L-methionine:tRNA-uridine 3-(3-amino-3-carboxypropyl)transferase
   tRNA-Uridine + S-Adenosyl-L-methionine <-> 5-Methylthioadenosine + 5 proton + tRNA 3-(3-amino-3-carboxypropyl)-uridine  (cytosol)
   Genes: HMPREF0734_RS00225

Genes: WP_050749249.1, HMPREF0734_RS07220, HMPREF0734_RS10905, WP_037232128.1, WP_004004898.1, HMPREF0734_RS02580, HMPREF0734_RS09700, HMPREF0734_RS08310, WP_004006089.1, WP_004005813.1, WP_037230912.1, HMPREF0734_RS09840, WP_004005991.1, WP_037231474.1, WP_004006357.1, WP_037231811.1, WP_048753692.1, HMPREF0734_RS04810, WP_050749264.1, WP_004006294.1, HMPREF0734_RS00225

Subsystem: Miscellaneous